# RNA polymerase - Acinetobacter wanghuae
KEGG pathway awg03020
Organism: Acinetobacter wanghuae (Prokaryotes > Bacteria > other Gammaproteobacteria > Acinetobacter)
Projected from a reference pathway through KEGG orthologs, so not all of it need apply to this organism.
Class: Genetic Information Processing > Transcription

Genes:
* rpoB (GFH30_01325): DNA-directed RNA polymerase subunit beta [K03043; EC 2.7.7.6]
* rpoC (GFH30_01330): DNA-directed RNA polymerase subunit beta' [K03046; EC 2.7.7.6]
* rpoA (GFH30_11185): DNA-directed RNA polymerase subunit alpha [K03040; EC 2.7.7.6]
* rpoZ (GFH30_11700): DNA-directed RNA polymerase subunit omega [K03060; EC 2.7.7.6]
